Organism: Desulfobacula toluolica Tol2, genome GCF_000307105.1 (Thermodesulfobacteriota); 6 of 13 orthologous groups of one pathway present.

- PanB, Ketopantoate hydroxymethyltransferase (COG0413; EC 2.1.2.11): TOL2_RS23135 (WP_014959695.1, 263 aa)
  (6R)-5,10-methylene-5,6,7,8-tetrahydrofolate + 3-methyl-2-oxobutanoate + H2O = 2-dehydropantoate + (6S)-5,6,7,8-tetrahydrofolate
- GadA, Aspartate 1-decarboxylase (COG0076; EC 4.1.1.11): TOL2_RS05760 (WP_014956572.1, 542 aa), TOL2_RS08145 (WP_014957019.1, 447 aa)
  L-aspartate + H(+) = beta-alanine + CO2
- PanC, Pantothenate synthetase (pantoate--beta-alanine ligase, AMP-forming) (COG0414; EC 6.3.2.1): TOL2_RS23210 (WP_041279698.1, 283 aa)
  (R)-pantoate + beta-alanine + ATP = (R)-pantothenate + AMP + diphosphate + H(+)
- CoaBC, Phosphopantothenoylcysteine synthetase (COG0452; EC 4.1.1.36;EC 6.3.2.5): TOL2_RS11460 (WP_041279451.1, 400 aa)
  N-[(R)-4-phosphopantothenoyl]-L-cysteine + H(+) = (R)-4'-phosphopantetheine + CO2; (R)-4'-phosphopantothenate + L-cysteine + CTP = N-[(R)-4-phosphopantothenoyl]-L-cysteine + CMP + diphosphate + H(+)
- CoaD, Phosphopantetheine adenylyltransferase (COG0669; EC 2.7.7.3): TOL2_RS03285 (WP_014956127.1, 166 aa)
  (R)-4'-phosphopantetheine + ATP + H(+) = 3'-dephospho-CoA + diphosphate
- CoaE, Dephospho-CoA kinase (COG0237; EC 2.7.1.24): TOL2_RS08760 (WP_014957136.1, 204 aa)
  3'-dephospho-CoA + ATP = ADP + CoA + H(+)
Not found in this genome: PanE (COG1893), PanD (COG0853), aPPS (COG1701), CoaA (COG1072), PanK (COG5146), PoK (COG1829), CAB4 (COG1019)

Pathway or system: Pantothenate/CoA biosynthesis.
